Organism: Bifidobacterium oedipodis. Proteins placed by automatic annotation (unreviewed entries).

Sub-pathway: D-ribose 5-phosphate from beta-D-ribopyranose
Step 2 of 2: ribokinase (EC 2.7.1.15). Genes: rbsK (G1C95_1258, A0A7Y0EPJ0)
  D-ribose + ATP = D-ribose 5-phosphate + ADP + H(+) [RHEA:13697]

Pathway: D-ribose degradation (carbohydrate metabolism) in Bifidobacterium oedipodis.
